Organism: Sinocyclocheilus anshuiensis. Proteins placed by automatic annotation (unreviewed entries).

Sub-pathway: (R)-mevalonate from acetyl-CoA
Step 2 of 3: hydroxymethylglutaryl-CoA synthase (EC 2.3.3.10). Genes: LOC107670031 (A0A671LUJ6), hmgcs1 (A0A671NQH0)
  acetoacetyl-CoA + acetyl-CoA + H2O = (3S)-3-hydroxy-3-methylglutaryl-CoA + CoA + H(+) [RHEA:10188]
Step 3 of 3: hydroxymethylglutaryl-CoA reductase (NADPH) (EC 1.1.1.34). Genes: LOC107699716 (A0A671KYM7), LOC107653362 (A0A671PML5), LOC107675784 (A0A671QTA2), LOC107703249 (A0A671QZU7)
  (R)-mevalonate + 2 NADP(+) + CoA = (3S)-3-hydroxy-3-methylglutaryl-CoA + 2 NADPH + 2 H(+) [RHEA:15989]

Pathway: (R)-mevalonate biosynthesis (metabolic intermediate biosynthesis) in Sinocyclocheilus anshuiensis.
